# Polyketide sugar unit biosynthesis - Caulobacter sp. K31
KEGG pathway cak00523
Organism: Caulobacter sp. K31 (Prokaryotes > Bacteria > Alphaproteobacteria > Caulobacter)
Genes are placed on KEGG's reference pathway by orthology. The organism may not use every step.
Class: Metabolism > Metabolism of terpenoids and polyketides

## dTDP-L-Rha biosynthesis, Glc-1P => dTDP-L-Rha (module M00793, complete in this genome)
Step 1: D-Glucose 1-phosphate => dTDP-glucose. dTTP + D-Glucose 1-phosphate <=> Diphosphate + dTDP-glucose (R02328, EC 2.7.7.24). Catalysed by glucose-1-phosphate thymidylyltransferase: Caul_4910.
Step 2: dTDP-glucose => dTDP-4-oxo-6-deoxy-D-glucose. dTDP-glucose <=> dTDP-4-oxo-6-deoxy-D-glucose + H2O (R06513, EC 4.2.1.46). Catalysed by dTDP-glucose 4,6-dehydratase: Caul_4912.
Step 3: dTDP-4-oxo-6-deoxy-D-glucose <=> dTDP-4-dehydro-beta-L-rhamnose (R06514, EC 5.1.3.13). Catalysed by dTDP-4-dehydrorhamnose 3,5-epimerase: Caul_4942, Caul_4923.
Step 4: dTDP-4-dehydro-beta-L-rhamnose => dTDP-L-rhamnose. dTDP-L-rhamnose + NADP+ <=> dTDP-4-dehydro-beta-L-rhamnose + NADPH + H+ (R02777, EC 1.1.1.133). Catalysed by dTDP-4-dehydrorhamnose reductase: Caul_4911.

## Modules complete in this genome
  dTDP-L-Rha biosynthesis, Glc-1P => dTDP-L-Rha (M00793)
